EMBL GEMs Micavibrio aeruginosavorus ARL 13: Valine, leucine and isoleucine degradation
Organism: Micavibrio aeruginosavorus ARL 13
4 reactions and 3 genes.
The model file names no subsystems; reactions are grouped by the subsystem or pathway that their identifiers have in BiGG, VMH, KEGG or MetaCyc, so a group may be only a fragment of its pathway.

reaction | equation | compartment | EC | gene rule | PMID
2 Methylprop 2 enoyl CoA  2 Methylbut 2 enoyl CoA | H2O + Trans-2-Methylbut-2-enoyl-CoA <=> (S)-3-Hydroxy-2-methylbutyryl-CoA | cytosol | 4.2.1.17 | - | -
3 hydroxyacyl CoA dehydrogenase  2 Methylacetoacetyl CoA | Nicotinamide adenine dinucleotide + (S)-3-Hydroxy-2-methylbutyryl-CoA <=> H+ + Nicotinamide adenine dinucleotide - reduced + 2-Methyl-3-acetoacetyl-CoA | cytosol | 1.1.1.35 | WP_014103908.1 | -
2-Methylacetyl-CoA thiolase | Coenzyme A + 2-Methyl-3-acetoacetyl-CoA => Acetyl-CoA + Propanoyl-CoA | cytosol | 2.3.1.9 | WP_014102516.1 or WP_014103910.1 | -
2-oxoisovalerate dehydrogenase (acylating; 3-methyl-2-oxopentanoate) | (S)-3-Methyl-2-oxopentanoate + Coenzyme A + Nicotinamide adenine dinucleotide => CO2 + Nicotinamide adenine dinucleotide - reduced + 2-Methylbutanoyl-CoA | cytosol | 1.2.1.25 | - | -